Regulon: PEQU_10914 targets
Species: Phalaenopsis equestris
Database: PlantRegMap

Genes with the motif in their promoter (411):
PEQU_30667, PEQU_03795, PEQU_28255, PEQU_09166, PEQU_06496, PEQU_37609, PEQU_15070, PEQU_29533, PEQU_15636, PEQU_08203, PEQU_07701, PEQU_24814, PEQU_11943, PEQU_41554, PEQU_16456, PEQU_14055, PEQU_22508, PEQU_25053, PEQU_31679, PEQU_24673, PEQU_13835, PEQU_13215, PEQU_20641, PEQU_27183, PEQU_35859,
PEQU_18551, PEQU_35580, PEQU_11511, PEQU_14393, PEQU_15882, PEQU_40421, PEQU_00215, PEQU_42021, PEQU_02620, PEQU_00343, PEQU_05840, PEQU_01197, PEQU_30374, PEQU_38053, PEQU_33371, PEQU_02145, PEQU_37172, PEQU_40987, PEQU_06528, PEQU_25929, PEQU_00445, PEQU_00537, PEQU_14743, PEQU_09869, PEQU_15895,
PEQU_39049, PEQU_09898, PEQU_03504, PEQU_10586, PEQU_12816, PEQU_12376, PEQU_27732, PEQU_10794, PEQU_25819, PEQU_22971, PEQU_22924, PEQU_02599, PEQU_28811, PEQU_35134, PEQU_15060, PEQU_28250, PEQU_02506, PEQU_12172, PEQU_31493, PEQU_34950, PEQU_29894, PEQU_34013, PEQU_09593, PEQU_26337, PEQU_35513,
PEQU_20531, PEQU_17245, PEQU_17877, PEQU_02379, PEQU_13083, PEQU_10603, PEQU_20004, PEQU_34829, PEQU_37556, PEQU_16274, PEQU_19653, PEQU_06633, PEQU_00813, PEQU_10225, PEQU_11305, PEQU_10290, PEQU_16617, PEQU_30422, PEQU_30650, PEQU_14862, PEQU_33991, PEQU_38078, PEQU_27674, PEQU_09336, PEQU_23358,
PEQU_39474, PEQU_02474, PEQU_27477, PEQU_18501, PEQU_02021, PEQU_13358, PEQU_16342, PEQU_24575, PEQU_36094, PEQU_08504, PEQU_04512, PEQU_00594, PEQU_09092, PEQU_12027, PEQU_30716, PEQU_18364, PEQU_13163, PEQU_39571, PEQU_27736, PEQU_14853, PEQU_00736, PEQU_38459, PEQU_01917, PEQU_32104, PEQU_18415,
PEQU_14668, PEQU_20141, PEQU_37811, PEQU_09105, PEQU_29645, PEQU_04351, PEQU_29407, PEQU_18994, PEQU_02565, PEQU_41483, PEQU_07223, PEQU_11021, PEQU_17961, PEQU_35041, PEQU_40574, PEQU_21758, PEQU_03127, PEQU_02453, PEQU_13257, PEQU_15341, PEQU_20391, PEQU_05034, PEQU_00906, PEQU_11935, PEQU_06632,
PEQU_25523, PEQU_35681, PEQU_18594, PEQU_11538, PEQU_07821, PEQU_10926, PEQU_39476, PEQU_27734, PEQU_21057, PEQU_10118, PEQU_25756, PEQU_11221, PEQU_07876, PEQU_38072, PEQU_09595, PEQU_17985, PEQU_12503, PEQU_08794, PEQU_15809, PEQU_31403, PEQU_35676, PEQU_15914, PEQU_06675, PEQU_23322, PEQU_26090,
PEQU_34977, PEQU_12987, PEQU_33387, PEQU_22970, PEQU_27081, PEQU_41208, PEQU_41193, PEQU_13783, PEQU_34779, PEQU_10485, PEQU_01573, PEQU_07614, PEQU_14490, PEQU_16447, PEQU_21762, PEQU_32888, PEQU_33446, PEQU_02351, PEQU_22489, PEQU_08619, PEQU_05035, PEQU_33615, PEQU_13808, PEQU_34658, PEQU_16412,
PEQU_02957, PEQU_16950, PEQU_13800, PEQU_07979, PEQU_25593, PEQU_10753, PEQU_30469, PEQU_33239, PEQU_29024, PEQU_39433, PEQU_17347, PEQU_02856, PEQU_22059, PEQU_06514, PEQU_41398, PEQU_41360, PEQU_22580, PEQU_40962, PEQU_05480, PEQU_24263, PEQU_13262, PEQU_20549, PEQU_14861, PEQU_31013, PEQU_19385,
PEQU_27735, PEQU_03770, PEQU_30910, PEQU_25336, PEQU_28043, PEQU_29089, PEQU_00086, PEQU_36505, PEQU_03457, PEQU_21532, PEQU_11939, PEQU_32730, PEQU_10430, PEQU_14696, PEQU_13629, PEQU_17421, PEQU_28201, PEQU_07442, PEQU_15162, PEQU_37747, PEQU_17830, PEQU_37027, PEQU_24079, PEQU_05647, PEQU_17829,
PEQU_12380, PEQU_06423, PEQU_23082, PEQU_11190, PEQU_39169, PEQU_21524, PEQU_07227, PEQU_40944, PEQU_16986, PEQU_40990, PEQU_27629, PEQU_13221, PEQU_10974, PEQU_21401, PEQU_07661, PEQU_33540, PEQU_29628, PEQU_10054, PEQU_16374, PEQU_23193, PEQU_12111, PEQU_13362, PEQU_07374, PEQU_17962, PEQU_12110,
PEQU_00524, PEQU_08433, PEQU_02445, PEQU_20851, PEQU_12523, PEQU_31641, PEQU_14099, PEQU_08635, PEQU_27963, PEQU_20319, PEQU_09838, PEQU_22608, PEQU_40779, PEQU_09625, PEQU_35870, PEQU_41068, PEQU_02151, PEQU_24401, PEQU_14222, PEQU_09729, PEQU_25088, PEQU_15071, PEQU_30697, PEQU_11331, PEQU_14257,
PEQU_26761, PEQU_13811, PEQU_40391, PEQU_06059, PEQU_02930, PEQU_14924, PEQU_00160, PEQU_17474, PEQU_42003, PEQU_28934, PEQU_19248, PEQU_13490, PEQU_31884, PEQU_19149, PEQU_06362, PEQU_18013, PEQU_21561, PEQU_05181, PEQU_18552, PEQU_04405, PEQU_09531, PEQU_02765, PEQU_01993, PEQU_14934, PEQU_31391,
PEQU_31167, PEQU_06168, PEQU_08360, PEQU_02060, PEQU_38673, PEQU_42089, PEQU_00554, PEQU_09009, PEQU_05258, PEQU_06558, PEQU_03002, PEQU_03866, PEQU_16514, PEQU_15049, PEQU_04445, PEQU_16862, PEQU_00756, PEQU_17725, PEQU_10727, PEQU_19041, PEQU_39153, PEQU_40679, PEQU_40003, PEQU_17869, PEQU_11283,
PEQU_18593, PEQU_30541, PEQU_10947, PEQU_26154, PEQU_26952, PEQU_01124, PEQU_18120, PEQU_12423, PEQU_31192, PEQU_30698, PEQU_25456, PEQU_36123, PEQU_14447, PEQU_09357, PEQU_00747, PEQU_09337, PEQU_33029, PEQU_26220, PEQU_20515, PEQU_16535, PEQU_07579, PEQU_32043, PEQU_02332, PEQU_10590, PEQU_27140,
PEQU_06487, PEQU_31245, PEQU_13506, PEQU_14276, PEQU_37870, PEQU_06634, PEQU_23054, PEQU_04806, PEQU_37707, PEQU_37684, PEQU_30395, PEQU_03873, PEQU_13936, PEQU_18074, PEQU_41296, PEQU_10944, PEQU_14966, PEQU_31294, PEQU_42092, PEQU_38077, PEQU_00697, PEQU_28004, PEQU_39536, PEQU_37343, PEQU_23147,
PEQU_28946, PEQU_40122, PEQU_37196, PEQU_29245, PEQU_37159, PEQU_07404, PEQU_34516, PEQU_13701, PEQU_12448, PEQU_06475, PEQU_08611
